Transport reactions in the metabolic network bigg_iAF1260 of Escherichia coli (strain K12) (part 5 of 5)

- Beta-alanine transport in via proton symport (periplasm) (BALAt2pp): H(+) (translocated) [periplasmic space] + beta-alanine [periplasmic space] => H(+) (translocated) [cytoplasm] + beta-alanine [cytoplasm]. Genes: cycA
- Butyrate transport via diffusion (extracellular to periplasm) (BUTtex): butanoate [periplasmic space] <=> butanoate [extracellular region]. Genes: ompC or ompF or ompN or phoE
- Butyrate transport via proton symport, reversible (periplasm) (BUTt2rpp): H(+) (translocated) [periplasmic space] + butanoate [periplasmic space] <=> H(+) (translocated) [cytoplasm] + butanoate [cytoplasm]. Genes: atoE
- Calcium (Ca+2) transport via diffusion (extracellular to periplasm) (CA2tex): Ca(2+) [periplasmic space] <=> Ca(2+) [extracellular region]. Genes: ompC or ompF or ompN or phoE. EC 3.6.3.8
- Calcium (Ca+2) transport out via proton antiport (periplasm) (CA2t3pp): H(+) (translocated) [periplasmic space] + Ca(2+) [cytoplasm] => H(+) (translocated) [cytoplasm] + Ca(2+) [periplasmic space]. Genes: chaA
- Lysine/Cadaverine antiporter (periplasm) (CADVtpp): H(+) (translocated) [periplasmic space] + L-lysine [periplasmic space] + cadaverine [cytoplasm] => H(+) (translocated) [cytoplasm] + L-lysine [cytoplasm] + cadaverine [periplasmic space]. Genes: cadB
- Calcium / sodium antiporter (1:1) (CAt6pp): Ca(2+) [periplasmic space] + Na(+) [cytoplasm] <=> Ca(2+) [cytoplasm] + Na(+) [periplasmic space]. Genes: yrbG
- Cadmium (Cd+2) ABC transporter (periplasm) (CD2abcpp): ATP [cytoplasm] + Cd(2+) [cytoplasm] + H2O [cytoplasm] => ADP [cytoplasm] + H(+) [cytoplasm] + Cd(2+) [periplasmic space] + phosphate [cytoplasm]. Genes: zntA. EC 7.2.2.21
- Cadmium (Cd+2) transport out via proton antiport (periplasm) (CD2t3pp): H(+) (translocated) [periplasmic space] + Cd(2+) [cytoplasm] => H(+) (translocated) [cytoplasm] + Cd(2+) [periplasmic space]. Genes: fieF or zitB
- Cadmium (Cd+2) transport via diffusion (extracellular to periplasm) (CD2tex): Cd(2+) [periplasmic space] <=> Cd(2+) [extracellular region]. Genes: ompC or ompF or ompN or phoE
- Cadmium (+2) transport in via permease (no H+) (CD2tpp): Cd(2+) [periplasmic space] => Cd(2+) [cytoplasm]. Genes: zupT
- L-Cysteinylglycine (Cys-Gly) transport via ABC system (periplasm) (CGLYabcpp): L-cysteinylglycine [periplasmic space] + ATP [cytoplasm] + H2O [cytoplasm] => ADP [cytoplasm] + L-cysteinylglycine [cytoplasm] + H(+) [cytoplasm] + phosphate [cytoplasm]. Genes: dppA and dppB and dppC and dppD and dppF. EC 3.6.3.23
- L-Cysteinylglycine transport via diffusion (extracellular to periplasm) (CGLYtex): L-cysteinylglycine [periplasmic space] <=> L-cysteinylglycine [extracellular region]. Genes: ompC or ompF or ompN or phoE
- Choline transport via ABC system (periplasm) (CHLabcpp): ATP [cytoplasm] + choline [periplasmic space] + H2O [cytoplasm] => ADP [cytoplasm] + H(+) [cytoplasm] + choline [cytoplasm] + phosphate [cytoplasm]. Genes: yehW and yehX and yehY and osmF
- Citrate transport via succinate antiport (periplasm) (CITt7pp): citrate [periplasmic space] + succinate [cytoplasm] => citrate [cytoplasm] + succinate [periplasmic space]. Genes: citT
- Citrate transport via diffusion (extracellular to periplasm) (CITtex): citrate [periplasmic space] <=> citrate [extracellular region]. Genes: ompC or ompF or ompN or phoE
- Chloride transport out via proton antiport (2:1) (periplasm) (CLt3_2pp): H(+) (translocated) [cytoplasm] + 2 chloride [periplasmic space] => H(+) (translocated) [periplasmic space] + 2 chloride [cytoplasm]. Genes: clcA or clcB
- Chloride (Cl-1) transport via diffusion (extracellular to periplasm) (CLtex): chloride [periplasmic space] <=> chloride [extracellular region]. Genes: ompC or ompF or ompN or phoE
- CO2 transport via diffusion (extracellular to periplasm) (CO2tex): CO2 [periplasmic space] <=> CO2 [extracellular region]. Genes: ompC or ompF or ompN or phoE
- CO2 transporter via diffusion (periplasm) (CO2tpp): CO2 [periplasmic space] <=> CO2 [cytoplasm]. Genes: s0001
- Cobalt (Co+2) ABC transporter (periplasm) (COBALT2abcpp): ATP [cytoplasm] + Co(2+) [cytoplasm] + H2O [cytoplasm] => ADP [cytoplasm] + H(+) [cytoplasm] + Co(2+) [periplasmic space] + phosphate [cytoplasm]. Genes: zntA. EC 7.2.2
- Cobalt (Co+2) transport out via proton antiport (periplasm) (COBALT2t3pp): H(+) (translocated) [periplasmic space] + Co(2+) [cytoplasm] => H(+) (translocated) [cytoplasm] + Co(2+) [periplasmic space]. Genes: fieF or zitB
- Cobalt (Co+2) transport via diffusion (extracellular to periplasm) (COBALT2tex): Co(2+) [periplasmic space] <=> Co(2+) [extracellular region]. Genes: ompC or ompF or ompN or phoE
- Cobalt transport in via permease (no H+) (COBALT2tpp): Co(2+) [periplasmic space] => Co(2+) [cytoplasm]. Genes: zupT or corA
- Core oligosaccharide lipid A transport via ABC system (periplasm) (COLIPAabcpp): ATP [cytoplasm] + Core oligosaccharide lipid A [cytoplasm] + H2O [cytoplasm] => ADP [cytoplasm] + H(+) [cytoplasm] + Core oligosaccharide lipid A [periplasmic space] + phosphate [cytoplasm]. Genes: msbA
- Core oligosaccharide lipid A transport via vector (periplasm to extracellular) (COLIPAtex): Core oligosaccharide lipid A [periplasmic space] => Core oligosaccharide lipid A [extracellular region]
- Coprogen unloaded secretion (CPGNUtpp): H(+) (translocated) [periplasmic space] + desferricoprogen [cytoplasm] => H(+) (translocated) [cytoplasm] + desferricoprogen [periplasmic space]
- L-carnitine transport via ABC system (periplasm) (CRNabcpp): (R)-carnitine [periplasmic space] + ATP [cytoplasm] + H2O [cytoplasm] => (R)-carnitine [cytoplasm] + ADP [cytoplasm] + H(+) [cytoplasm] + phosphate [cytoplasm]. Genes: proV and proW and proX
- L-carnitine transport via diffusion (extracellular to periplasm) (CRNtex): (R)-carnitine [periplasmic space] <=> (R)-carnitine [extracellular region]. Genes: ompC or ompF or ompN or phoE
- L-carnitine outward transport (H+ antiport) (CRNt2rpp): H(+) (translocated) [periplasmic space] + (R)-carnitine [periplasmic space] <=> H(+) (translocated) [cytoplasm] + (R)-carnitine [cytoplasm]. Genes: proP
- Cytosine transport via diffusion (extracellular to periplasm) (CSNtex): cytosine [periplasmic space] <=> cytosine [extracellular region]. Genes: ompC or ompF or ompN or phoE
- Cytosine transport in via proton symport (periplasm) (CSNt2pp): H(+) (translocated) [periplasmic space] + cytosine [periplasmic space] => H(+) (translocated) [cytoplasm] + cytosine [cytoplasm]. Genes: codB
- Cronobetaine outward transport (H+ antiport) (CTBTt2rpp): H(+) (translocated) [periplasmic space] + Crotonobetaine [periplasmic space] <=> H(+) (translocated) [cytoplasm] + Crotonobetaine [cytoplasm]. Genes: proP
- Copper (Cu +1) ABC transporter (periplasm) (CU1abcpp): ATP [cytoplasm] + Cu(+) [cytoplasm] + H2O [cytoplasm] => ADP [cytoplasm] + H(+) [cytoplasm] + Cu(+) [periplasmic space] + phosphate [cytoplasm]. Genes: copA. EC 7.2.2.8
- Copper (Cu+2) ABC transporter (periplasm) (CU2abcpp): ATP [cytoplasm] + Cu(2+) [cytoplasm] + H2O [cytoplasm] => ADP [cytoplasm] + H(+) [cytoplasm] + Cu(2+) [periplasmic space] + phosphate [cytoplasm]. Genes: zntA. EC 7.2.2.9
- Copper (Cu+2) transport via diffusion (extracellular to periplasm) (CU2tex): Cu(2+) [periplasmic space] <=> Cu(2+) [extracellular region]. Genes: ompC or ompF or ompN or phoE
- Copper transport in via permease (no H+) (CU2tpp): Cu(2+) [periplasmic space] => Cu(2+) [cytoplasm]. Genes: zupT
- Copper transport out via proton antiport (CUt3): H(+) (translocated) [extracellular region] + Cu(+) [cytoplasm] => H(+) (translocated) [cytoplasm] + Cu(+) [extracellular region]. Genes: cusA and cusB and cusC and cusF
- Copper (Cu+1) transport via diffusion (extracellular to periplasm) (CUtex): Cu(+) [periplasmic space] <=> Cu(+) [extracellular region]. Genes: ompC or ompF or ompN or phoE
- Cyanide transport via diffusion (extracellular to periplasm) (CYANtex): hydrogen cyanide [periplasmic space] <=> hydrogen cyanide [extracellular region]. Genes: ompC or ompF or ompN or phoE
- D-cysteine uptake via ABC system (periplasm) (CYSDabcpp): ATP [cytoplasm] + D-cysteine [periplasmic space] + H2O [cytoplasm] => ADP [cytoplasm] + H(+) [cytoplasm] + D-cysteine [cytoplasm] + phosphate [cytoplasm]
- D-cysteine transport via diffusion (extracellular to periplasm) (CYSDtex): D-cysteine [periplasmic space] <=> D-cysteine [extracellular region]. Genes: ompC or ompF or ompN or phoE
- L-cysteine export via ABC system (cytoplasm to periplasm) (CYSabc2pp): ATP [cytoplasm] + L-cysteine [cytoplasm] + H2O [cytoplasm] => ADP [cytoplasm] + H(+) [cytoplasm] + L-cysteine [periplasmic space] + phosphate [cytoplasm]. Genes: cydC and cydD. EC 3.6.3.21, 7.4.2
- L-cysteine transport via diffusion (extracellular to periplasm) (CYStex): L-cysteine [periplasmic space] <=> L-cysteine [extracellular region]. Genes: ompC or ompF or ompN or phoE
- L-cysteine export via facilitated transport (CYStpp): L-cysteine [cytoplasm] => L-cysteine [periplasmic space]. Genes: eamA or eamB
- Cytochrome oxidase bd (ubiquinol-8: 2 protons) (periplasm) (CYTBDpp): 4 H(+) (translocated) [cytoplasm] + 2 ubiquinol-8 [cytoplasm] + O2 [cytoplasm] => 4 H(+) (translocated) [periplasmic space] + 2 ubiquinone-8 [cytoplasm] + 2 H2O [cytoplasm]. Genes: (appB and appC) or (cydA and cydB). EC 1.10.3.-
- Cytochrome oxidase bo3 (ubiquinol-8: 4 protons) (periplasm) (CYTBO3_4pp): 8 H(+) (translocated) [cytoplasm] + 2 ubiquinol-8 [cytoplasm] + O2 [cytoplasm] => 8 H(+) (translocated) [periplasmic space] + 2 ubiquinone-8 [cytoplasm] + 2 H2O [cytoplasm]. Genes: cyoA and cyoB and cyoC and cyoD
- Deoxyadenosine transport in via proton symport (periplasm) (DADNt2pp): H(+) (translocated) [periplasmic space] + 2'-deoxyadenosine [periplasmic space] => H(+) (translocated) [cytoplasm] + 2'-deoxyadenosine [cytoplasm]. Genes: nupC or nupG
- Deoxyadenosine transport via diffusion (extracellular to periplasm) (DADNtex): 2'-deoxyadenosine [periplasmic space] <=> 2'-deoxyadenosine [extracellular region]. Genes: tsx
- D-alanine transport in via proton symport (periplasm) (DALAt2pp): H(+) (translocated) [periplasmic space] + D-alanine [periplasmic space] => H(+) (translocated) [cytoplasm] + D-alanine [cytoplasm]. Genes: cycA
- DAMP transport via diffusion (extracellular to periplasm) (DAMPtex): dAMP [periplasmic space] <=> dAMP [extracellular region]. Genes: ompC or ompF or ompN or phoE
- M-diaminopimelic acid ABC transport (periplasm) (DAPabcpp): ATP [cytoplasm] + meso-2,6-diaminopimelate [periplasmic space] + H2O [cytoplasm] => ADP [cytoplasm] + H(+) [cytoplasm] + meso-2,6-diaminopimelate [cytoplasm] + phosphate [cytoplasm]. EC 7.4.2, 7.4.2.-
- 1,5-Diaminopentane transport via diffusion (extracellular to periplasm) (DAPtex): cadaverine [periplasmic space] <=> cadaverine [extracellular region]. Genes: ompC or ompF or ompN or phoE
- Decanoate transport via diffusion (extracellular to periplasm) (DCAtex): decanoate [periplasmic space] <=> decanoate [extracellular region]. Genes: ompC or ompF or ompN or phoE
- DCMP transport via diffusion (extracellular to periplasm) (DCMPtex): dCMP [periplasmic space] <=> dCMP [extracellular region]. Genes: ompC or ompF or ompN or phoE
- Deoxycytidine transport via diffusion (extracellular to periplasm) (DCYTtex): 2'-deoxycytidine [periplasmic space] <=> 2'-deoxycytidine [extracellular region]. Genes: tsx
- Deoxycytidine transport in via proton symport (periplasm) (DCYTt2pp): H(+) (translocated) [periplasmic space] + 2'-deoxycytidine [periplasmic space] => H(+) (translocated) [cytoplasm] + 2'-deoxycytidine [cytoplasm]. Genes: nupC or nupG
- Fatty acid (dodecanoate) transport via facilitated irreversible diffusion (extracellular to periplasm) (DDCAtexi): dodecanoate [extracellular region] => dodecanoate [periplasmic space]. Genes: fadL
- Deoxyguanosine transport via diffusion (extracellular to periplasm) (DGSNtex): 2'-deoxyguanosine [periplasmic space] <=> 2'-deoxyguanosine [extracellular region]. Genes: ompC or ompF or ompN or phoE
- Deoxyguanosine transport in via proton symport (periplasm) (DGSNt2pp): H(+) (translocated) [periplasmic space] + 2'-deoxyguanosine [periplasmic space] => H(+) (translocated) [cytoplasm] + 2'-deoxyguanosine [cytoplasm]. Genes: nupG
- Dihydroxyacetone transport via diffusion (extracellular to periplasm) (DHAtex): dihydroxyacetone [periplasmic space] <=> dihydroxyacetone [extracellular region]. Genes: ompC or ompF or ompN or phoE
- Dihydroxyacetone transport via facilitated diffusion (periplasm) (DHAtpp): dihydroxyacetone [periplasmic space] <=> dihydroxyacetone [cytoplasm]
- DIMP transport via diffusion (extracellular to periplasm) (DIMPtex): dIMP [periplasmic space] <=> dIMP [extracellular region]. Genes: ompC or ompF or ompN or phoE
- Deoxyinosine transport in via proton symport (periplasm) (DINSt2pp): H(+) (translocated) [periplasmic space] + 2'-deoxyinosine [periplasmic space] => H(+) (translocated) [cytoplasm] + 2'-deoxyinosine [cytoplasm]. Genes: nupG
- Deoxyinosine transport via diffusion (extracellular to periplasm) (DINStex): 2'-deoxyinosine [periplasmic space] <=> 2'-deoxyinosine [extracellular region]. Genes: ompC or ompF or ompN or phoE
- Dimethyl sulfoxide reductase (Demethylmenaquinol 8) (periplasm) (DMSOR2pp): 2-demethylmenaquinol-8 [cytoplasm] + dimethyl sulfoxide [periplasmic space] => 2-demethylmenaquinone-8 [cytoplasm] + dimethyl sulfide [periplasmic space] + H2O [periplasmic space]. Genes: torY and torZ
- Dimethyl sulfoxide transport via diffusion (extracellular to periplasm) (DMSOtex): dimethyl sulfoxide [periplasmic space] <=> dimethyl sulfoxide [extracellular region]. Genes: ompC or ompF or ompN or phoE
- Dimethyl sulfide transport via diffusion (extracellular to periplasm) (DMStex): dimethyl sulfide [periplasmic space] <=> dimethyl sulfide [extracellular region]. Genes: ompC or ompF or ompN or phoE
- Dopamine transport via diffusion (extracellular to periplasm) (DOPAtex): dopamine [periplasmic space] <=> dopamine [extracellular region]. Genes: ompC or ompF or ompN or phoE
- DsbA protein reoxidation reaction (aerobic) (DSBAO1): Periplasmic protein disulfide isomerase I (reduced) [periplasmic space] + ubiquinone-8 [cytoplasm] => ubiquinol-8 [cytoplasm] + Periplasmic protein disulfide isomerase I (oxidized) [periplasmic space]. Genes: dsbA and dsbB
- D-serine transport in via proton symport (periplasm) (DSERt2pp): H(+) (translocated) [periplasmic space] + D-serine [periplasmic space] => H(+) (translocated) [cytoplasm] + D-serine [cytoplasm]. Genes: cycA
- D-serine transport via diffusion (extracellular to periplasm) (DSERtex): D-serine [periplasmic space] <=> D-serine [extracellular region]. Genes: ompC or ompF or ompN or phoE
- DTMP transport via diffusion (extracellular to periplasm) (DTMPtex): dTMP [periplasmic space] <=> dTMP [extracellular region]. Genes: ompC or ompF or ompN or phoE
- DUMP transport via diffusion (extracellular to periplasm) (DUMPtex): dUMP [periplasmic space] <=> dUMP [extracellular region]. Genes: ompC or ompF or ompN or phoE
- Deoxyuridine transport via diffusion (extracellular to periplasm) (DURItex): 2'-deoxyuridine [periplasmic space] <=> 2'-deoxyuridine [extracellular region]. Genes: tsx
- Deoxyuridine transport in via proton symport (periplasm) (DURIt2pp): H(+) (translocated) [periplasmic space] + 2'-deoxyuridine [periplasmic space] => H(+) (translocated) [cytoplasm] + 2'-deoxyuridine [cytoplasm]. Genes: nupC or nupG
- D-lactate transport via diffusion (extracellular to periplasm) (D_LACtex): (R)-lactate [periplasmic space] <=> (R)-lactate [extracellular region]. Genes: ompC or ompF or ompN or phoE
- Ethanolamine transport via diffusion (extracellular) (ETHAtex): ethanolamine [periplasmic space] <=> ethanolamine [extracellular region]. Genes: ompC or ompF or ompN or phoE
- Ethanolamine transport in via proton symport (ETHAt2pp): H(+) (translocated) [periplasmic space] + ethanolamine [periplasmic space] => H(+) (translocated) [cytoplasm] + ethanolamine [cytoplasm]
- Ethanesulfonate transport via ABC system (periplasm) (ETHSO3abcpp): ATP [cytoplasm] + ethane-1-sulfonate [periplasmic space] + H2O [cytoplasm] => ADP [cytoplasm] + H(+) [cytoplasm] + ethane-1-sulfonate [cytoplasm] + phosphate [cytoplasm]. Genes: ssuA and ssuB and ssuC
- Ethanesulfonate transport via diffusion (extracellular to periplasm) (ETHSO3tex): ethane-1-sulfonate [periplasmic space] <=> ethane-1-sulfonate [extracellular region]. Genes: ompC or ompF or ompN or phoE
- Ethanol transport via diffusion (extracellular to periplasm) (ETOHtex): ethanol [periplasmic space] <=> ethanol [extracellular region]. Genes: ompC or ompF or ompN or phoE
- Ethanol reversible transport via proton symport (periplasm) (ETOHt2rpp): H(+) (translocated) [periplasmic space] + ethanol [periplasmic space] <=> H(+) (translocated) [cytoplasm] + ethanol [cytoplasm]
- Hydrogen peroxide transport via diffusion (external) (H2O2tex): H2O2 [periplasmic space] <=> H2O2 [extracellular region]. Genes: ompC or ompF or ompN or phoE
- H2O transport via diffusion (extracellular to periplasm) (H2Otex): H2O [periplasmic space] <=> H2O [extracellular region]. Genes: s0001 or ompC or ompF or ompN or phoE or ompA or ompG or ompL
- H2O transport via diffusion (periplasm) (H2Otpp): H2O [periplasmic space] <=> H2O [cytoplasm]. Genes: s0001 or aqpZ
- Fructose-6-phosphate transport via phosphate antiport (periplasm) (F6Pt6_2pp): beta-D-fructose 6-phosphate [periplasmic space] + 2 phosphate [cytoplasm] => beta-D-fructose 6-phosphate [cytoplasm] + 2 phosphate [periplasmic space]. Genes: uhpT
- Tetradecanoate transport via facilitated irreversible diffusion (extracellular to periplasm) (TTDCAtexi): tetradecanoate [extracellular region] => tetradecanoate [periplasmic space]. Genes: fadL
- Tetradecenoate transport via facilitated irreversible diffusion (extracellular to periplasm) (TTDCEAtexi): (9E)-tetradecenoic acid [extracellular region] => (9E)-tetradecenoic acid [periplasmic space]. Genes: fadL
- Hexadecanoate transport via facilitated irreversible diffusion (extracellular to periplasm) (HDCAtexi): hexadecanoate [extracellular region] => hexadecanoate [periplasmic space]. Genes: fadL
- Hexadecenoate transport via facilitated irreversible diffusion (extracellular to periplasm) (HDCEAtexi): (9Z)-hexadecenoate [extracellular region] => (9Z)-hexadecenoate [periplasmic space]. Genes: fadL
- Octadecanoate transport via facilitated irreversible diffusion (extracellular to periplasm) (OCDCAtexi): octadecanoate [extracellular region] => octadecanoate [periplasmic space]. Genes: fadL
- Octanoate transport via diffusion (extracellular to periplasm) (OCTAtex): octanoate [periplasmic space] <=> octanoate [extracellular region]. Genes: ompC or ompF or ompN or phoE
- Fatty-acid-CoA ligase (tetradecenoate transport via vectoral Co-A coupling) (FACOAL141t2pp): H(+) (translocated) [periplasmic space] + (9E)-tetradecenoic acid [periplasmic space] + CoA [cytoplasm] + ATP [cytoplasm] => H(+) (translocated) [cytoplasm] + diphosphate [cytoplasm] + AMP [cytoplasm] + a tetradecenoyl-CoA (n-C14:1CoA) [cytoplasm]. Genes: fadK or fadD
- Fatty-acid-CoA ligase (hexanoate transport via vectoral Co-A coupling) (FACOAL60t2pp): H(+) (translocated) [periplasmic space] + CoA [cytoplasm] + ATP [cytoplasm] + hexanoate [periplasmic space] => H(+) (translocated) [cytoplasm] + hexanoyl-CoA [cytoplasm] + diphosphate [cytoplasm] + AMP [cytoplasm]. Genes: fadK or fadD
- Formaldehyde transport via diffusion (extracellular to periplasm) (FALDtex): formaldehyde [periplasmic space] <=> formaldehyde [extracellular region]. Genes: ompC or ompF or ompN or phoE
- Formaldehyde transport via diffusion (periplasm) (FALDtpp): formaldehyde [periplasmic space] <=> formaldehyde [cytoplasm]. Genes: s0001
- Formate dehydrogenase (quinone-8) (periplasm) (FDH4pp_1): H(+) (translocated) [cytoplasm] + ubiquinone-8 [cytoplasm] + H(+) [cytoplasm] + formate [periplasmic space] => H(+) (translocated) [periplasmic space] + ubiquinol-8 [cytoplasm] + CO2 [cytoplasm]. Genes: (fdnG and fdnH and fdnI) or (fdoG and fdoH and fdoI). EC 1.2.2.1
- Iron (II) transport in via proton symport (periplasm) (FE2t2pp): H(+) (translocated) [periplasmic space] + Fe(2+) [periplasmic space] => H(+) (translocated) [cytoplasm] + Fe(2+) [cytoplasm]. Genes: mntH
- Iron (II) transport via ABC system (periplasm) (FE2abcpp): ATP [cytoplasm] + Fe(2+) [periplasmic space] + H2O [cytoplasm] => ADP [cytoplasm] + Fe(2+) [cytoplasm] + H(+) [cytoplasm] + phosphate [cytoplasm]. Genes: feoB
- Iron (II) transport via diffusion (extracellular to periplasm) (FE2tex): Fe(2+) [periplasmic space] <=> Fe(2+) [extracellular region]. Genes: ompC or ompF or ompN or phoE
- Iron (+2) transport in via permease (no H+) (FE2tpp): Fe(2+) [periplasmic space] => Fe(2+) [cytoplasm]. Genes: zupT
- Iron (Fe+2) transport out via proton antiport (periplasm) (FE2t3pp): H(+) (translocated) [periplasmic space] + Fe(2+) [cytoplasm] => H(+) (translocated) [cytoplasm] + Fe(2+) [periplasmic space]. Genes: fieF
- Fe(III)hydroxamate unloaded secretion (FE3HOXUtex): H(+) (translocated) [periplasmic space] + Fe(III)hydoxamate, unloaded [cytoplasm] => H(+) (translocated) [cytoplasm] + Fe(III)hydoxamate, unloaded [periplasmic space]
- Iron (III) transport via diffusion (extracellular to periplasm) (FE3tex): Fe(3+) [periplasmic space] <=> Fe(3+) [extracellular region]. Genes: ompC or ompF or ompN or phoE
- Iron (III) transport via ABC system (periplasm to cytoplasm) (FE3abcpp): ATP [cytoplasm] + Fe(3+) [periplasmic space] + H2O [cytoplasm] => ADP [cytoplasm] + Fe(3+) [cytoplasm] + H(+) [cytoplasm] + phosphate [cytoplasm]. EC 7.2.2.7
- Fe-enterobactin transport via ABC system (periplasm) (FEENTERabcpp): ATP [cytoplasm] + Fe-enterobactin [periplasmic space] + H2O [cytoplasm] => ADP [cytoplasm] + H(+) [cytoplasm] + Fe-enterobactin [cytoplasm] + phosphate [cytoplasm]. Genes: fepB and fepC and fepD and fepG. EC 3.6.3.34
- Ferroxamine (minus Fe3) secretion (to periplasm) (FEOXAMUtpp): H(+) (translocated) [periplasmic space] + desferrioxamine B [cytoplasm] => H(+) (translocated) [cytoplasm] + desferrioxamine B [periplasmic space]
- Formate transport via diffusion (extracellular to periplasm) (FORtex): formate [periplasmic space] <=> formate [extracellular region]. Genes: ompC or ompF or ompN or phoE
- Formate transport via diffusion (cytoplasm to periplasm) (FORtppi): formate [cytoplasm] => formate [periplasmic space]. Genes: focA or focB
- Formate transport via proton symport (uptake only, periplasm) (FORt2pp): H(+) (translocated) [periplasmic space] + formate [periplasmic space] => H(+) (translocated) [cytoplasm] + formate [cytoplasm]. Genes: focA or focB
- Fructoselysine transport via proton symport (periplasm) (FRULYSt2pp): H(+) (translocated) [periplasmic space] + N(6)-(D-fructosyl)-L-lysine [periplasmic space] => H(+) (translocated) [cytoplasm] + N(6)-(D-fructosyl)-L-lysine [cytoplasm]. Genes: frlA
- Fructoselysine transporter via diffusion (extracellular) (FRULYStex): N(6)-(D-fructosyl)-L-lysine [periplasmic space] <=> N(6)-(D-fructosyl)-L-lysine [extracellular region]. Genes: ompC or ompF or ompN or phoE
- D-fructuronate transport via diffusion (extracellular) (FRUURtex): beta-D-fructuronic acid [periplasmic space] <=> beta-D-fructuronic acid [extracellular region]. Genes: ompC or ompF or ompN or phoE
- Fumarate transport via proton symport (3 H) (periplasm) (FUMt2_3pp): 3 H(+) (translocated) [periplasmic space] + fumarate [periplasmic space] => 3 H(+) (translocated) [cytoplasm] + fumarate [cytoplasm]. Genes: dcuA or dcuB or dcuC
- Sn-glycerol-3-phosphocholine transport via ABC system (periplasm) (G3PCabcpp): ATP [cytoplasm] + sn-glycerol 3-phosphocholine [periplasmic space] + H2O [cytoplasm] => ADP [cytoplasm] + H(+) [cytoplasm] + sn-glycerol 3-phosphocholine [cytoplasm] + phosphate [cytoplasm]. Genes: ugpA and ugpB and ugpC and ugpE
- Glycero-3-phosphocholine transport via diffusion (extracellular to periplasm) (G3PCtex): sn-glycerol 3-phosphocholine [periplasmic space] <=> sn-glycerol 3-phosphocholine [extracellular region]. Genes: ompC or ompF or ompN or phoE
- Sn-glycerol-3-phosphoglycerol transport via ABC system (periplasm) (G3PGabcpp): sn-glycero-3-phospho-(1'-rac-glycerol) [periplasmic space] + ATP [cytoplasm] + H2O [cytoplasm] => sn-glycero-3-phospho-(1'-rac-glycerol) [cytoplasm] + ADP [cytoplasm] + H(+) [cytoplasm] + phosphate [cytoplasm]. Genes: ugpA and ugpB and ugpC and ugpE
- Glycerophoglycerol transport via diffusion (extracellular to periplasm) (G3PGtex): sn-glycero-3-phospho-(1'-rac-glycerol) [periplasmic space] <=> sn-glycero-3-phospho-(1'-rac-glycerol) [extracellular region]. Genes: ompC or ompF or ompN or phoE
- Sn-glycerol-3-phosphoethanolamine transport via ABC system (periplasm) (G3PIabcpp): ATP [cytoplasm] + sn-glycero-3-phospho-1D-myo-inositol [periplasmic space] + H2O [cytoplasm] => ADP [cytoplasm] + sn-glycero-3-phospho-1D-myo-inositol [cytoplasm] + H(+) [cytoplasm] + phosphate [cytoplasm]. Genes: ugpA and ugpB and ugpC and ugpE
- Glycero-3-phospho-1-inositol transport via diffusion (extracellular to periplasm) (G3PItex): sn-glycero-3-phospho-1D-myo-inositol [periplasmic space] <=> sn-glycero-3-phospho-1D-myo-inositol [extracellular region]. Genes: ompC or ompF or ompN or phoE
- Beta D-galactose transport via diffusion (extracellular to periplasm) (GALBDtex): beta-D-galactose [periplasmic space] <=> beta-D-galactose [extracellular region]. Genes: ompC or ompF or ompN or phoE
- L-galactonate transport via diffusion (extracellular to periplasm) (GALCTNLtex): L-galactonate [periplasmic space] <=> L-galactonate [extracellular region]. Genes: ompC or ompF or ompN or phoE
- D-galactonate transport via diffusion (extracellular to periplasm) (GALCTNtex): D-galactonate [periplasmic space] <=> D-galactonate [extracellular region]. Genes: ompC or ompF or ompN or phoE
- (FECRMtonex): H(+) (translocated) [periplasmic space] + Ferrichrome [extracellular region] => H(+) (translocated) [cytoplasm] + Ferrichrome [periplasmic space]. Genes: exbB and exbD and fhuA and tonB
- (FEENTERtex): H(+) (translocated) [periplasmic space] + enterobactin [periplasmic space] => H(+) (translocated) [cytoplasm] + enterobactin [extracellular region]
- (ARBTNtex): H(+) (translocated) [periplasmic space] + aerobactin [periplasmic space] => H(+) (translocated) [cytoplasm] + aerobactin [extracellular region]
- (FE3DCITtonex): H(+) (translocated) [periplasmic space] + Fe(III)dicitrate [extracellular region] => H(+) (translocated) [cytoplasm] + Fe(III)dicitrate [periplasmic space]. Genes: exbB and exbD and fecA and tonB
- (FEENTERtonex): H(+) (translocated) [periplasmic space] + Fe-enterobactin [extracellular region] => H(+) (translocated) [cytoplasm] + Fe-enterobactin [periplasmic space]. Genes: exbB and exbD and fepA and tonB
- (CPGNtonex): H(+) (translocated) [periplasmic space] + Coprogen [extracellular region] => H(+) (translocated) [cytoplasm] + Coprogen [periplasmic space]. Genes: exbB and exbD and fhuE and tonB
- (FE3DHBZStonex): H(+) (translocated) [periplasmic space] + Ferric 2,3-dihydroxybenzoylserine [extracellular region] => H(+) (translocated) [cytoplasm] + Ferric 2,3-dihydroxybenzoylserine [periplasmic space]. Genes: (cirA and exbB and exbD and tonB) or (exbB and exbD and fiu and tonB)
- (FEOXAMUtex): H(+) (translocated) [periplasmic space] + desferrioxamine B [periplasmic space] => H(+) (translocated) [cytoplasm] + desferrioxamine B [extracellular region]
- (CBItonex): H(+) (translocated) [periplasmic space] + Cobinamide [extracellular region] => H(+) (translocated) [cytoplasm] + Cobinamide [periplasmic space]. Genes: btuB and exbB and exbD and tonB
- (BIOMASS_Ec_iAF1260_core_59p81M): 0.1441 UTP [cytoplasm] + 0.2151 GTP [cytoplasm] + 0.1335 CTP [cytoplasm] + 0.000223 (6S)-5,6,7,8-tetrahydrofolate [cytoplasm] + 0.01945 alpha-Kdo-(2->4)-alpha-Kdo-(2->6)-lipid IVA (E. coli) [extracellular region] + 0.5137 L-alanine [cytoplasm] + 0.09474 L-histidine [cytoplasm] + 0.2411 L-asparagine [cytoplasm] + 0.2211 L-proline [cytoplasm] + 0.000576 CoA [cytoplasm] + 0.004737 Ca(2+) [cytoplasm] + 0.000223 S-adenosyl-L-methionine [cytoplasm] + 0.000223 (6R)-5,10-methylene-5,6,7,8-tetrahydrofolate [cytoplasm] + 0.000223 (6R)-10-formyltetrahydrofolate [cytoplasm] + 0.000223 siroheme [cytoplasm] + 0.000223 FAD [cytoplasm] + 0.3432 L-lysine [cytoplasm] + 0.4505 L-leucine [cytoplasm] + 0.2411 L-aspartate [cytoplasm] + 0.2905 L-isoleucine [cytoplasm] + 5.5e-05 undecaprenyl diphosphate [cytoplasm] + 0.05684 L-tryptophan [cytoplasm] + 0.001831 NAD(+) [cytoplasm] + 0.000223 2-Octaprenyl-6-hydroxyphenol [cytoplasm] + 0.000447 NADP(+) [cytoplasm] + 0.4232 L-valine [cytoplasm] + 0.000223 heme b [cytoplasm] + 59.984 ATP [cytoplasm] + 0.1379 L-tyrosine [cytoplasm] + 0.007106 Fe(2+) [cytoplasm] + 0.007106 Fe(3+) [cytoplasm] + 0.003158 Zn(2+) [cytoplasm] + 0.2537 L-threonine [cytoplasm] + 0.000223 pyridoxal 5'-phosphate [cytoplasm] + 0.003158 Mn(2+) [cytoplasm] + 0.000223 thiamine diphosphate [cytoplasm] + 0.000223 riboflavin [cytoplasm] + 0.02617 dATP [cytoplasm] + 0.6126 glycine [cytoplasm] + 0.04148 1,2-dihexadecanoyl-sn-glycero-3-phosphoethanolamine [periplasmic space] + 0.02233 1,2-dihexadecanoyl-sn-glycero-3-phosphoethanolamine [cytoplasm] + 0.02702 dGTP [cytoplasm] + 0.02702 dCTP [cytoplasm] + 0.2632 L-glutamine [cytoplasm] + 0.02617 dTTP [cytoplasm] + 0.003948 sulfate [cytoplasm] + 0.007895 Mg(2+) [cytoplasm] + 0.003158 molybdate [cytoplasm] + 0.011843 NH4(+) [cytoplasm] + 0.003158 Cu(2+) [cytoplasm] + 0.004737 chloride [cytoplasm] + 0.2158 L-serine [cytoplasm] + 0.09158 L-cysteine [cytoplasm] + 0.1537 L-methionine [cytoplasm] + 0.2958 L-arginine [cytoplasm] + 0.04889 Phosphatidylethanolamine (dihexadec-9enoyl, n-C16:1) [periplasmic space] + 0.02632 Phosphatidylethanolamine (dihexadec-9enoyl, n-C16:1) [cytoplasm] + 0.2632 L-glutamate [cytoplasm] + 0.1759 L-phenylalanine [cytoplasm] + 0.01389 two disacharide linked murein units, pentapeptide crosslinked tetrapeptide (A2pm->D-ala) (middle of chain) [periplasmic space] + 0.003158 Co(2+) [cytoplasm] + 0.1776 K(+) [cytoplasm] + 54.462 H2O [cytoplasm] => biomass [cytoplasm] + 59.81 ADP [cytoplasm] + 0.7739 diphosphate [cytoplasm] + 59.806 phosphate [cytoplasm]
- (ARBTNtonex): H(+) (translocated) [periplasmic space] + Aerobactin [extracellular region] => H(+) (translocated) [cytoplasm] + Aerobactin [periplasmic space]
- (FECRMUtex): H(+) (translocated) [periplasmic space] + deferrichrome [periplasmic space] => H(+) (translocated) [cytoplasm] + deferrichrome [extracellular region]
- (CPGNUtex): H(+) (translocated) [periplasmic space] + desferricoprogen [periplasmic space] => H(+) (translocated) [cytoplasm] + desferricoprogen [extracellular region]
- (FEOXAMtonex): H(+) (translocated) [periplasmic space] + Ferroxamine [extracellular region] => H(+) (translocated) [cytoplasm] + Ferroxamine [periplasmic space]. Genes: exbB and exbD and fhuA and tonB
- (CBL1tonex): H(+) (translocated) [periplasmic space] + Cbl [extracellular region] => H(+) (translocated) [cytoplasm] + Cbl [periplasmic space]. Genes: btuB and exbB and exbD and tonB
- (FE3HOXUtpp): H(+) (translocated) [periplasmic space] + Fe(III)hydoxamate, unloaded [periplasmic space] => H(+) (translocated) [cytoplasm] + Fe(III)hydoxamate, unloaded [extracellular region]
- (FE3HOXtonex): H(+) (translocated) [periplasmic space] + Fe(III)hydroxamate [extracellular region] => H(+) (translocated) [cytoplasm] + Fe(III)hydroxamate [periplasmic space]. Genes: exbB and exbD and fhuA and tonB
- (ADOCBLtonex): H(+) (translocated) [periplasmic space] + adenosylcob(III)alamin [extracellular region] => H(+) (translocated) [cytoplasm] + adenosylcob(III)alamin [periplasmic space]. Genes: btuB and exbB and exbD and tonB
